L-isoleucine biosynthesis in Klenkia soli

Class: Amino-acid biosynthesis. Proteins placed by automatic annotation (unreviewed entries).

Sub-pathway: 2-oxobutanoate from L-threonine
Step 1 of 1: threonine ammonia-lyase (EC 4.3.1.19). Genes: ilvA (SAMN05660199_00824, A0A1H0EPM0)
  L-threonine = 2-oxobutanoate + NH4(+) [RHEA:22108]

Sub-pathway: 2-oxobutanoate from pyruvate
Step 1 of 3: (R)-citramalate synthase (EC 2.3.3.21). Genes: SAMN05660199_01598 (A0A1H0HWS2)
  pyruvate + acetyl-CoA + H2O = (3R)-citramalate + CoA + H(+) [RHEA:19045]

Sub-pathway: L-isoleucine from 2-oxobutanoate
Step 1 of 4: acetolactate synthase (EC 2.2.1.6). Genes: SAMN05660199_01590 (A0A1H0HVY1), SAMN05660199_01591 (A0A1H0HWQ7)
  2 pyruvate + H(+) = (2S)-2-acetolactate + CO2 [RHEA:25249]
Step 2 of 4: ketol-acid reductoisomerase (NADP(+)) (EC 1.1.1.86); ketol-acid reductoisomerase [NAD(P)(+)] (EC 1.1.1.383). Genes: ilvC (SAMN05660199_01592, A0A1H0HW03)
  (2R)-2,3-dihydroxy-3-methylbutanoate + NADP(+) = (2S)-2-acetolactate + NADPH + H(+) [RHEA:22068]
  (2R,3R)-2,3-dihydroxy-3-methylpentanoate + NADP(+) = (S)-2-ethyl-2-hydroxy-3-oxobutanoate + NADPH + H(+) [RHEA:13493]
Step 3 of 4: dihydroxy-acid dehydratase (EC 4.2.1.9). Genes: ilvD (SAMN05660199_01588, A0A1H0HVN6)
  (2R)-2,3-dihydroxy-3-methylbutanoate = 3-methyl-2-oxobutanoate + H2O [RHEA:24809]
  (2R,3R)-2,3-dihydroxy-3-methylpentanoate = (S)-3-methyl-2-oxopentanoate + H2O [RHEA:27694]
Step 3 of 4: dihydroxy-acid dehydratase (EC 4.2.1.9). Genes: ilvD (SAMN05660199_02994, A0A1H0P7G3)
  (2R,3R)-2,3-dihydroxy-3-methylpentanoate = (S)-3-methyl-2-oxopentanoate + H2O [RHEA:27694]
  (2R)-2,3-dihydroxy-3-methylbutanoate = 3-methyl-2-oxobutanoate + H2O [RHEA:24809]
Step 4 of 4: branched-chain-amino-acid transaminase (EC 2.6.1.42). Genes: SAMN05660199_01707 (A0A1H0I788)
  L-leucine + 2-oxoglutarate = 4-methyl-2-oxopentanoate + L-glutamate [RHEA:18321]
  L-isoleucine + 2-oxoglutarate = (S)-3-methyl-2-oxopentanoate + L-glutamate [RHEA:24801]
  L-valine + 2-oxoglutarate = 3-methyl-2-oxobutanoate + L-glutamate [RHEA:24813]

Not placed at a step:
Other members. Genes: SAMN05660199_00388 (A0A1H0CRG1)
